A KEGG organism pathway
Organism: Microbacterium schleiferi (Prokaryotes > Bacteria > Actinomycetota > Microbacterium)
Derived from the reference map by orthology, which does not show that the pathway is active here.

[Reactions]
- UDP-glucose => UDP-glucuronate. UDP-glucose + H2O + 2 NAD+ <=> UDP-glucuronate + 2 NADH + 2 H+ (R00286, EC 1.1.1.22). Catalysed by UDPglucose 6-dehydrogenase: IT882_02410.
- L-Ribulose 5-phosphate <=> D-Xylulose 5-phosphate (R05850, EC 5.1.3.4). Catalysed by L-ribulose-5-phosphate 4-epimerase: IT882_11160, IT882_13955.

The pathway described above: Ascorbate and aldarate metabolism - Microbacterium schleiferi
KEGG pathway msf00053
Class: Metabolism > Carbohydrate metabolism
